A KEGG organism pathway
Organism: Aspergillus fischeri (Eukaryotes > Fungi > Ascomycetes > Eurotiomycetes)
The steps and any description are KEGG's general ones. This genome's genes are matched to them by orthology.

## Reaction sequence 1
(1) Acetyl-CoA + Oxaloacetate <=> Citrate. Citrate + CoA <=> Acetyl-CoA + H2O + Oxaloacetate (R00351, EC 2.3.3.1, 2.3.3.5). Catalysed by citrate synthase: NFIA_037870, NFIA_090540, NFIA_050100.
(2) Citrate <=> cis-Aconitate. Citrate <=> cis-Aconitate + H2O (R01325, EC 4.2.1.3). Catalysed by aconitate hydratase: NFIA_058870.
(3) cis-Aconitate <=> Isocitrate. Isocitrate <=> cis-Aconitate + H2O (R01900, EC 4.2.1.3). Catalysed by aconitate hydratase: NFIA_058870.
(4) Isocitrate => Glyoxylate. Isocitrate <=> Succinate + Glyoxylate (R00479, EC 4.1.3.1). Catalysed by isocitrate/methylisocitrate lyase: NFIA_049200, NFIA_102860.
(5) Acetyl-CoA + Glyoxylate <=> (S)-Malate. (S)-Malate + CoA <=> Acetyl-CoA + H2O + Glyoxylate (R00472, EC 2.3.3.9). Catalysed by malate synthase: NFIA_050050.
(6) (S)-Malate <=> Oxaloacetate. (S)-Malate + NAD+ <=> Oxaloacetate + NADH + H+ (R00342, EC 1.1.1.37). Catalysed by malate dehydrogenase: NFIA_026980, NFIA_051790.

## Reaction sequence 2 (genes listed for only part of it)
(1) D-Ribulose 1,5-bisphosphate => 2-Phosphoglycolate + 3-Phospho-D-glycerate. Reaction R03140. No gene is listed for this step.
(2) 2-Phosphoglycolate => Glycolate. 2-Phosphoglycolate + H2O <=> Glycolate + Orthophosphate (R01334, EC 3.1.3.18). Catalysed by phosphoglycolate phosphatase: NFIA_113420.
(3) Glycolate + Oxygen <=> Glyoxylate + Hydrogen peroxide (R00475, EC 1.1.3.15). Catalysed by (S)-2-hydroxy-acid oxidase: NFIA_095920.
(4) Hydrogen peroxide => Oxygen. 2 Hydrogen peroxide <=> Oxygen + 2 H2O (R00009, EC 1.11.1.6). Catalysed by catalase: NFIA_003430, NFIA_032390, NFIA_050420.
(5) From the product of step 3: Glyoxylate + L-Glutamate => 2-Oxoglutarate + Glycine. Glycine + 2-Oxoglutarate <=> Glyoxylate + L-Glutamate (R00372, EC 2.6.1.44). Catalysed by alanine-glyoxylate transaminase / serine-glyoxylate transaminase / serine-pyruvate transaminase: NFIA_016140.
- Alternative to step 5: Glyoxylate => Glycine. L-Alanine + Glyoxylate <=> Pyruvate + Glycine (R00369, EC 2.6.1.44). Catalysed by alanine-glyoxylate transaminase / serine-glyoxylate transaminase / serine-pyruvate transaminase: NFIA_016140.
(6) Glycine => L-Serine. 5,10-Methylenetetrahydrofolate + Glycine + H2O <=> Tetrahydrofolate + L-Serine (R00945, EC 2.1.2.1). Catalysed by glycine hydroxymethyltransferase: NFIA_067820, NFIA_083520.
(7) L-Serine + Glyoxylate <=> Hydroxypyruvate + Glycine (R00588, EC 2.6.1.45). Catalysed by alanine-glyoxylate transaminase / serine-glyoxylate transaminase / serine-pyruvate transaminase: NFIA_016140.
(8) Hydroxypyruvate => D-Glycerate. D-Glycerate + NAD+ <=> Hydroxypyruvate + NADH + H+ (R01388, EC 1.1.1.26). Catalysed by glyoxylate reductase: NFIA_011020, NFIA_104390.
(9) D-Glycerate => 3-Phospho-D-glycerate. ATP + D-Glycerate <=> ADP + 3-Phospho-D-glycerate (R01514, EC 2.7.1.31). Catalysed by D-glycerate 3-kinase: NFIA_029510.
(10) From the product of step 7: Glycine => Ammonia. Glycine + Tetrahydrofolate + NAD+ <=> 5,10-Methylenetetrahydrofolate + Ammonia + CO2 + NADH + H+ (R01221, EC 1.4.1.27). Catalysed by glycine cleavage system P protein (glycine dehydrogenase): NFIA_029640; dihydrolipoyl dehydrogenase: NFIA_034470; glycine cleavage system T protein (aminomethyltransferase): NFIA_014860; glycine cleavage system H protein: NFIA_013440.

## Further reactions
- Acetyl-CoA => Acetoacetyl-CoA. 2 Acetyl-CoA <=> CoA + Acetoacetyl-CoA (R00238, EC 2.3.1.9). Catalysed by acetyl-CoA C-acetyltransferase: NFIA_060080, NFIA_096700.
- L-threo-3-Methylaspartate => Mesaconate. L-threo-3-Methylaspartate <=> Mesaconate + Ammonia (R03696, EC 4.3.1.2). Catalysed by methylaspartate ammonia-lyase: NFIA_001410.
- Formate <=> CO2. Formate + NAD+ <=> H+ + CO2 + NADH (R00519, EC 1.17.1.9). Catalysed by formate dehydrogenase: NFIA_051470.
- Oxalate => Oxalyl-CoA. ATP + Oxalate + CoA <=> AMP + Diphosphate + Oxalyl-CoA (R01558, EC 6.2.1.8). Catalysed by oxalate---CoA ligase: NFIA_109390.
- Glycolate <=> Glyoxylate. Glycolate + NAD+ <=> Glyoxylate + NADH + H+ (R00717, EC 1.1.1.26). Catalysed by glyoxylate reductase: NFIA_011020, NFIA_104390.
- L-Glutamate => L-Glutamine. ATP + L-Glutamate + Ammonia <=> ADP + Orthophosphate + L-Glutamine (R00253, EC 6.3.1.2). Catalysed by glutamine synthetase: NFIA_029700, NFIA_050040, NFIA_103240.
- D-Glycerate => 2-Phospho-D-glycerate. D-Glycerate + ATP <=> 2-Phospho-D-glycerate + ADP (R08572, EC 2.7.1.165). Catalysed by glycerate 2-kinase: NFIA_074400.
- Acetate => Acetyl-CoA. ATP + Acetate + CoA <=> AMP + Diphosphate + Acetyl-CoA (R00235, EC 6.2.1.1). Catalysed by acetyl-CoA synthetase: NFIA_105020.
- 4-Hydroxy-2-oxoglutarate <=> Pyruvate + Glyoxylate (R00470, EC 4.1.3.16). Catalysed by 4-hydroxy-2-oxoglutarate aldolase: NFIA_033530, NFIA_089760, NFIA_097850, NFIA_107490.
- N-Formylderivatives => Formate. Formamide + H2O <=> Formate + Ammonia (R00524, EC 3.5.1.49). Catalysed by formamidase: NFIA_034390.
- N-Formylderivatives => Formate. 10-Formyltetrahydrofolate + H2O <=> Formate + Tetrahydrofolate (R00944, EC 3.5.1.10). Catalysed by formyltetrahydrofolate deformylase: NFIA_057310.

## Compounds on the reference map, across all species
Oxygen; CO2; Ammonia; Pyruvate; Acetyl-CoA; L-Glutamate; 2-Oxoglutarate; Hydrogen peroxide; Acetate; Oxaloacetate; Glycine; Succinate; Glyoxylate; L-Aspartate; Formate; L-Glutamine; L-Serine; Succinyl-CoA; Propanoyl-CoA; Glycerone phosphate; Butanoyl-CoA; (S)-Malate; Citrate; Glycolate; Hydroxypyruvate; 3-Phospho-D-glycerate; Oxalate; D-Glycerate; Glycolaldehyde; Isocitrate; Oxalyl-CoA; Acetoacetyl-CoA; cis-Aconitate; meso-Tartaric acid; 2-Phospho-D-glycerate; (S)-Methylmalonyl-CoA; Formyl-CoA; Crotonoyl-CoA; Pentanoyl-CoA; (R,R)-Tartaric acid; Dihydroxyfumarate; 2-Phosphoglycolate; 4-Hydroxy-2-oxoglutarate; 2-Hydroxy-3-oxopropanoate; D-Ribulose 1,5-bisphosphate; (R)-Methylmalonyl-CoA; Ethylene glycol; Mesaconate; 3-Ethylmalate; 3-Oxalomalate; 3-Propylmalate; Formyl phosphate; 2-Hydroxy-3-oxoadipate; 2-Hydroxy-3-oxosuccinate; trans-2,3-Epoxysuccinate; (R)-3-Hydroxybutanoyl-CoA; L-threo-3-Methylaspartate; L-Malyl-CoA; Iminoaspartate; L-erythro-3-Methylmalyl-CoA; 2-Methylfumaryl-CoA; N-Formylderivatives; (2S)-Ethylmalonyl-CoA; (2S)-Methylsuccinyl-CoA; D-erythro-3-Hydroxyaspartate; (2R)-Ethylmalonyl-CoA; D-Ribulose 1-phosphate

This pathway is Glyoxylate and dicarboxylate metabolism - Aspergillus fischeri.
KEGG pathway nfi00630
Class: Metabolism > Carbohydrate metabolism

## Modules complete in this genome
- Glyoxylate cycle (M00012)
- Glycine cleavage system (M00621)

## Related pathways
- Glycolysis / Gluconeogenesis; Citrate cycle (TCA cycle); Pentose phosphate pathway; Ascorbate and aldarate metabolism; Fatty acid degradation; Purine metabolism; Alanine, aspartate and glutamate metabolism; Glycine, serine and threonine metabolism; Cysteine and methionine metabolism; Pyruvate metabolism; Carbon fixation by Calvin cycle; Vitamin B6 metabolism; Nitrogen metabolism
